Histidine metabolism in Acidilobus saccharovorans 345-15
Subsystem of KBase model GCF_000144915.1, a genome-scale metabolic model of Acidilobus saccharovorans 345-15. It holds 5 reactions and 3 genes.
The model file names no subsystems; reactions are grouped by the subsystem or pathway that their identifiers have in BiGG, VMH, KEGG or MetaCyc, so a group may be only a fragment of its pathway.

1. L-histidine ammonia-lyase (urocanate-forming), EC 4.3.1.3
   L-Histidine <-> NH3 + Urocanate  (cytosol)
   Genes: ASAC_RS02925

2. 4,5-Dihydro-4-oxo-5-imidazolepropanoate hydro-lyase, EC 4.2.1.49
   H+ + 4-Imidazolone-5-propanoate <-> H2O + Urocanate  (cytosol)
   Genes: ASAC_RS02940

3. 4-imidazolone-5-propanoate amidohydrolase, EC 3.5.2.7
   H2O + H+ + 4-Imidazolone-5-propanoate -> N-Formimino-L-glutamate  (cytosol)
   Genes: hutI [ASAC_RS02920]

4. N-carbamyl-L-glutamate amidohydrolase, EC 3.5.1.87
   CO2 + NH3 + L-Glutamate -> H2O + 2 H+ + N-Carbamyl-L-glutamate  (cytosol)

5. rxn03329
   H+ + N-Carbamyl-L-glutamate -> H2O + Hydantoin-propionate  (cytosol)